A KEGG organism pathway
Organism: Collinsella sp. zg1085 (Prokaryotes > Bacteria > Actinomycetota > Collinsella)
Projected from a reference pathway through KEGG orthologs, so not all of it need apply to this organism.

[Genes]
* secY (KPC83_01625): preprotein translocase subunit SecY [K03076]
* secE (KPC83_01945): preprotein translocase subunit SecE [K03073]
* secG (KPC83_04975): preprotein translocase subunit SecG [K03075]
* KPC83_06320: preprotein translocase subunit YajC [K03210]
* KPC83_07150: YidC/Oxa1 family membrane protein insertase [K03217]
* secA (KPC83_02110): preprotein translocase subunit SecA [K03070; EC 7.4.2.8]
* ffh (KPC83_04530): signal recognition particle protein [K03106; EC 3.6.5.4]
* ftsY (KPC83_04535): signal recognition particle-docking protein FtsY [K03110]
* tatA (KPC83_01850): twin-arginine translocase TatA/TatE family subunit [K03116]
* tatC (KPC83_05950): twin-arginine translocase subunit TatC [K03118]
* lepB (KPC83_04140): signal peptidase I [K03100; EC 3.4.21.89]
* lspA (KPC83_04430): signal peptidase II [K03101; EC 3.4.23.36]

The pathway described above: Protein export - Collinsella sp. zg1085
KEGG pathway coll03060
Class: Genetic Information Processing > Folding, sorting and degradation
